Metabolic network rhea_YEAST of Saccharomyces cerevisiae (strain ATCC 204508 / S288c) (Baker's yeast): one group of reactions.

- L-glutamate gamma-semialdehyde dehydrogenase: L-glutamate 5-semialdehyde + NAD(+) + H2O <=> NADH + 2 H(+) + L-glutamate [generic compartment 1]. Genes: PUT2
- succinate-semialdehyde dehydrogenase [NAD(P)(+)]: NADH + 2 H(+) + succinate <=> NAD(+) + succinate semialdehyde + H2O [generic compartment 1]. Genes: UGA2
- succinate-semialdehyde dehydrogenase [NAD(P)(+)]: NADP(+) + succinate semialdehyde + H2O <=> NADPH + 2 H(+) + succinate [generic compartment 1]. Genes: UGA2
- 4-hydroxybenzaldehyde dehydrogenase (NAD(+)): NADH + 4-hydroxybenzoate + 2 H(+) <=> NAD(+) + 4-hydroxybenzaldehyde + H2O [generic compartment 1]. Genes: HFD1
- L-aminoadipate-semialdehyde dehydrogenase: (S)-2-amino-6-oxohexanoate + NADP(+) + H2O <=> L-2-aminoadipate + NADPH + 2 H(+) [generic compartment 1]. Genes: LYS2
- L-aminoadipate-semialdehyde dehydrogenase: (S)-2-amino-6-oxohexanoate + NAD(+) + H2O <=> NADH + L-2-aminoadipate + 2 H(+) [generic compartment 1]. Genes: LYS2
- L-2-aminoadipate reductase: (S)-2-amino-6-oxohexanoate + diphosphate + NADP(+) + AMP <=> L-2-aminoadipate + ATP + NADPH + H(+) [generic compartment 1]. Genes: LYS2
- aldehyde dehydrogenase (NAD(+)): NADH + beta-alanine + 2 H(+) <=> NAD(+) + 3-aminopropanal + H2O [generic compartment 1]. Genes: ALD2 or ALD3
- oxoglutarate dehydrogenase (succinyl-transferring): rheaG:10483 + 2-oxoglutarate <=> rheaG:10484 + CO2 [generic compartment 1]. Genes: KGD1
- aldehyde dehydrogenase (NAD(+)): NADH + a carboxylate <=> NAD(+) + an aldehyde + H2O [generic compartment 1]. Genes: ALD2 or ALD3 or HFD1
- pyruvate dehydrogenase (acetyl-transferring): rheaG:10480 + pyruvate <=> rheaG:10481 + CO2 [generic compartment 1]. Genes: PDA1 or PDB1
- glyceraldehyde-3-phosphate dehydrogenase (phosphorylating): (2R)-3-phospho-glyceroyl phosphate + NADH + H(+) <=> NAD(+) + D-glyceraldehyde 3-phosphate + phosphate [generic compartment 1]. Genes: TDH1 or TDH2 or TDH3
- N-acetyl-gamma-glutamyl-phosphate reductase: N-acetyl-L-glutamate 5-semialdehyde + NADP(+) + phosphate <=> NADPH + N-acetyl-L-glutamyl 5-phosphate + H(+) [generic compartment 1]. Genes: ARG56
- aldehyde dehydrogenase (NAD(+)): hexadecanoate + NADH + 2 H(+) <=> NAD(+) + hexadecanal + H2O [generic compartment 1]. Genes: HFD1
- aldehyde dehydrogenase (NADP(+)): NADP(+) + acetaldehyde + H2O <=> NADPH + 2 H(+) + acetate [generic compartment 1]. Genes: ALD4 or ALD5 or ALD6
- aldehyde dehydrogenase (NADP(+)): propanoate + NADH + 2 H(+) <=> NAD(+) + propanal + H2O [generic compartment 1]. Genes: ALD4 or ALD5 or ALD6
- aldehyde dehydrogenase (NADP(+)): propanoate + NADPH + 2 H(+) <=> NADP(+) + propanal + H2O [generic compartment 1]. Genes: ALD4 or ALD5 or ALD6
- aspartate-semialdehyde dehydrogenase: 4-phospho-L-aspartate + NADPH + H(+) <=> NADP(+) + L-aspartate 4-semialdehyde + phosphate [generic compartment 1]. Genes: HOM2
- glutamate-5-semialdehyde dehydrogenase: L-glutamate 5-semialdehyde + NADP(+) + phosphate <=> L-glutamyl 5-phosphate + NADPH + H(+) [generic compartment 1]. Genes: PRO2

Group: Oxidoreductases: acting on the aldehyde or oxo group of donors (EC 1.2)
